Protoporphyrin-IX biosynthesis in Mangrovimonas spongiae

Class: Porphyrin-containing compound metabolism. Proteins placed by automatic annotation (unreviewed entries).

Sub-pathway: 5-aminolevulinate from L-glutamyl-tRNA(Glu)
Step 1 of 2: glutamyl-tRNA reductase (EC 1.2.1.70). Genes: hemA (EJA19_00795, A0A3R9UW83)
  (S)-4-amino-5-oxopentanoate + tRNA(Glu) + NADP(+) = L-glutamyl-tRNA(Glu) + NADPH + H(+) [RHEA:12344]
Step 2 of 2: glutamate-1-semialdehyde 2,1-aminomutase (EC 5.4.3.8). Genes: hemL (EJA19_09215, A0A3R9M7K4)
  (S)-4-amino-5-oxopentanoate = 5-aminolevulinate [RHEA:14265]

Sub-pathway: coproporphyrinogen-III from 5-aminolevulinate
Step 1 of 4: porphobilinogen synthase (EC 4.2.1.24). Genes: hemB (EJA19_00835, A0A3R9MIV6)
  2 5-aminolevulinate = porphobilinogen + 2 H2O + H(+) [RHEA:24064]
Step 4 of 4: uroporphyrinogen decarboxylase (EC 4.1.1.37). Genes: hemE (EJA19_00810, A0A428K4V5)
  uroporphyrinogen III + 4 H(+) = coproporphyrinogen III + 4 CO2 [RHEA:19865]

Sub-pathway: protoporphyrinogen-IX from coproporphyrinogen-III (AdoMet route)
Step 1 of 1: coproporphyrinogen dehydrogenase (EC 1.3.98.3). Genes: hemN (EJA19_10095, A0A428JYS7)
  coproporphyrinogen III + 2 S-adenosyl-L-methionine = protoporphyrinogen IX + 2 5'-deoxyadenosine + 2 L-methionine + 2 CO2 [RHEA:15425]

Sub-pathway: protoporphyrin-IX from protoporphyrinogen-IX
Step 1 of 1. Genes: EJA19_00775 (A0A3R9P082)
  protoporphyrinogen IX + 3 A = protoporphyrin IX + 3 AH2 [RHEA:62000]
